# C5-Branched dibasic acid metabolism - Pyrolobus fumarii
KEGG pathway pfm00660
Organism: Pyrolobus fumarii (Prokaryotes > Archaea > Thermoproteota > Pyrolobus)
Genes are placed on KEGG's reference pathway by orthology. The organism may not use every step.
Class: Metabolism > Carbohydrate metabolism

Isoleucine biosynthesis, pyruvate => 2-oxobutanoate (module M00535, partly present)
1. Pyruvate => (R)-2-Methylmalate. Reaction R07399. No gene is listed for this step.
2. (R)-2-Methylmalate <=> 2-Methylmaleate. (R)-2-Methylmalate <=> 2-Methylmaleate + H2O (R03896, EC 4.2.1.35). Catalysed by 3-isopropylmalate/(R)-2-methylmalate dehydratase large subunit: Pyrfu_1886, Pyrfu_0061; 3-isopropylmalate/(R)-2-methylmalate dehydratase small subunit: Pyrfu_0744, Pyrfu_1622.
3. 2-Methylmaleate <=> D-erythro-3-Methylmalate. 2-Methylmaleate + H2O <=> D-erythro-3-Methylmalate (R03898, EC 4.2.1.35). Catalysed by 3-isopropylmalate/(R)-2-methylmalate dehydratase large subunit: Pyrfu_1886, Pyrfu_0061; 3-isopropylmalate/(R)-2-methylmalate dehydratase small subunit: Pyrfu_0744, Pyrfu_1622.
4. D-erythro-3-Methylmalate <=> 2-Oxobutanoate. 2-Oxobutanoate + CO2 + NADH + H+ <=> D-erythro-3-Methylmalate + NAD+ (R00994, EC 1.1.1.85). Catalysed by 3-isopropylmalate dehydrogenase: Pyrfu_1900.

Further reactions
- Pyruvate => (S)-2-Acetolactate. (S)-2-Acetolactate + CO2 <=> 2 Pyruvate (R00226, EC 2.2.1.6). Catalysed by acetolactate synthase I/II/III large subunit: Pyrfu_1693; acetolactate synthase II small subunit: Pyrfu_1694.
- Itaconate <=> Itaconyl-CoA. ATP + Itaconate + CoA <=> ADP + Orthophosphate + Itaconyl-CoA (R02404, EC 6.2.1.5). Catalysed by succinyl-CoA synthetase alpha subunit: Pyrfu_1215; succinyl-CoA synthetase beta subunit: Pyrfu_1216.

Compounds on the reference map, across all species
Pyruvate; Acetyl-CoA; L-Glutamate; 2-Oxoglutarate; Acetate; Glyoxylate; Propanoyl-CoA; 2-Oxobutanoate; cis-Aconitate; Itaconate; Itaconyl-CoA; 4-Methylene-L-glutamate; (R)-Acetoin; (3S)-Citramalyl-CoA; 4-Methylene-L-glutamine; Mesaconate; 2-Methylmaleate; trans-Aconitate; (R)-2-Methylmalate; (S)-2-Methylmalate; 2-Hydroxyglutarate; Propanoyl phosphate; L-threo-3-Methylaspartate; (S)-2-Acetolactate; L-erythro-3-Methylmalyl-CoA; 2-Methylfumaryl-CoA; L-threo-3-Methylmalate; Methyloxaloacetate; D-threo-3-Methylmalate; D-erythro-3-Methylmalate; Parapyruvate; 4-Hydroxy-4-methylglutamate; 4-Methylene-2-oxoglutarate; 4-Methyl-L-glutamate; 2-Hydroxyparaconate

Related pathways
- Glycolysis / Gluconeogenesis; Citrate cycle (TCA cycle); Alanine, aspartate and glutamate metabolism; Valine, leucine and isoleucine biosynthesis; Pyruvate metabolism; Propanoate metabolism; Nicotinate and nicotinamide metabolism
